Gut microbiome atlas model msp_1189: Alanine, aspartate and glutamate metabolism
Organism: unclassified Clostridiales 2 (metagenomic species pangenome msp_1189)
10 reactions.
The model file names no subsystems; reactions are grouped by the subsystem or pathway that their identifiers have in BiGG, VMH, KEGG or MetaCyc, so a group may be only a fragment of its pathway.

1. L-Glutamate:NADP+ oxidoreductase (transaminating), EC 1.4.1.13
   NADPH + 2-Oxoglutarate + L-Glutamine + H+ → NADP + 2 L-Glutamate  (cytosol)

2. L-Glutamate 1-carboxy-lyase, EC 4.1.1.15, 4.1.1.19
   L-Glutamate + H+ → CO2 + GABA  (cytosol)

3. 4-Aminobutanoate:2-oxoglutarate aminotransferase, EC 2.6.1.19
   2-Oxoglutarate + GABA ⇌ L-Glutamate + 4-Oxobutanoate  (cytosol)

4. L-Aspartate:2-oxoglutarate aminotransferase, EC 2.6.1.1
   2-Oxoglutarate + L-Aspartate ⇌ L-Glutamate + Oxaloacetate  (cytosol)

5. L-Glutamate:NADP+ oxidoreductase (deaminating), EC 1.4.1.3, 1.4.1.4
   NADPH + NH3 + 2-Oxoglutarate + H+ → H2O + NADP + L-Glutamate  (cytosol)

6. L-Glutamine amidohydrolase, EC 3.5.1.2, 3.5.1.38, 6.3.5.5
   H2O + L-Glutamine → NH3 + L-Glutamate  (cytosol)

7. L-Glutamine:D-fructose-6-phosphate aminotransferase (hexose, EC 2.6.1.16
   L-Glutamine + D-fructose-6-phosphate → L-Glutamate + D-Glucosamine phosphate  (cytosol)

8. L-Asparagine amidohydrolase, EC 3.5.1.1, 3.5.1.38
   H2O + L-Asparagine → NH3 + L-Aspartate  (cytosol)

9. L-Aspartate ammonia-lyase, EC 3.5.1.38, 4.3.1.1
   L-Aspartate → NH3 + Fumarate  (cytosol)

10. L-aspartate:L-glutamine amido-ligase (AMP-forming), EC 6.3.5.4
   H2O + ATP + L-Aspartate + L-Glutamine → PPi + AMP + L-Glutamate + L-Asparagine  (cytosol)